L-leucine biosynthesis in Actinobaculum suis

Class: Amino-acid biosynthesis. Proteins placed by automatic annotation (unreviewed entries).

Sub-pathway: L-leucine from 3-methyl-2-oxobutanoate
Step 1 of 4: 2-isopropylmalate synthase (EC 2.3.3.13). Genes: leuA (SAMN05421878_1191, A0A1G7EJC2)
  3-methyl-2-oxobutanoate + acetyl-CoA + H2O = (2S)-2-isopropylmalate + CoA + H(+) [RHEA:21524]
Step 2 of 4: 3-isopropylmalate dehydratase (EC 4.2.1.33). Genes: leuC (SAMN05421878_11442, A0A0K9ETL7), leuD (SAMN05421878_11441, A0A1G7E2U0)
  (2R,3S)-3-isopropylmalate = (2S)-2-isopropylmalate [RHEA:32287]
Step 4 of 4: branched-chain-amino-acid transaminase (EC 2.6.1.42). Genes: SAMN05421878_101212 (A0A1G6ZQ22)
  L-isoleucine + 2-oxoglutarate = (S)-3-methyl-2-oxopentanoate + L-glutamate [RHEA:24801]
  L-valine + 2-oxoglutarate = 3-methyl-2-oxobutanoate + L-glutamate [RHEA:24813]
  L-leucine + 2-oxoglutarate = 4-methyl-2-oxopentanoate + L-glutamate [RHEA:18321]
